A KEGG organism pathway
Organism: Juglans regia (English walnut) (Eukaryotes > Plants > Eudicots > Walnut family)
The steps and any description are KEGG's general ones. This genome's genes are matched to them by orthology.

Genes:
108981276: rac-like GTP-binding protein ARAC7 [K04392]
108986802: rac-like GTP-binding protein ARAC7 [K04392]
108990452: rac-like GTP-binding protein RAC2 [K04392]
108991182: rac-like GTP-binding protein ARAC8 isoform X1 [K04392]
108993439: rac-like GTP-binding protein RAC1 [K04392]
108993648: rac-like GTP-binding protein RAC2 [K04392]
108993869: rac-like GTP-binding protein RAC2 [K04392]
108997691: rac-like GTP-binding protein ARAC1 isoform X2 [K04392]
108999100: rac-like GTP-binding protein 3 isoform X1 [K04392]
109000924: rac-like GTP-binding protein RAC13 [K04392]
109004408: rac-like GTP-binding protein RAC13 isoform X1 [K04392]
109006599: rac-like GTP-binding protein RAC1 [K04392]
109010441: rac-like GTP-binding protein 5 [K04392]
109011240: rac-like GTP-binding protein RHO1 [K04392]
109020817: rac-like GTP-binding protein RHO1 [K04392]
108987088: actin-related protein 2 [K17260]
108990804: actin-related protein 3 [K18584]
108996642: actin-related protein 2/3 complex subunit 1A-like [K05757]
108983009: actin-related protein 2/3 complex subunit 2B [K05758]
108988813: actin-related protein 2/3 complex subunit 2A-like isoform X2 [K05758]
109009053: actin-related protein 2/3 complex subunit 2A-like isoform X1 [K05758]
108995576: actin-related protein 2/3 complex subunit 3 isoform X1 [K05756]
109010451: actin-related protein 2/3 complex subunit 3-like [K05756]
108992745: actin-related protein 2/3 complex subunit 4 isoform X1 [K05755]
109016452: actin-related protein 2/3 complex subunit 5A [K05754]
108998866: dynamin-2A-like [K01528; EC 3.6.5.5]
109001395: dynamin-2A-like [K01528; EC 3.6.5.5]
108981330: clathrin heavy chain 1 [K04646]
108989873: clathrin heavy chain 1-like [K04646]
109002362: clathrin heavy chain 2 [K04646]
109010070: clathrin heavy chain 1 [K04646]
108987176: DNA polymerase zeta processivity subunit [K13728]

This pathway is Bacterial invasion of epithelial cells - Juglans regia (English walnut).
KEGG pathway jre05100
Class: Human Diseases > Infectious disease: bacterial

Many pathogenic bacteria can invade phagocytic and non-phagocytic cells and colonize them intracellularly, then become disseminated to other cells. Invasive bacteria induce their own uptake by non-phagocytic host cells (e.g. epithelial cells) using two mechanisms referred to as zipper model and trigger model. Listeria, Staphylococcus, Streptococcus, and Yersinia are examples of bacteria that enter using the zipper model. These bacteria express proteins on their surfaces that interact with cellular receptors, initiating signalling cascades that result in close apposition of the cellular membrane around the entering bacteria. Shigella and Salmonella are the examples of bacteria entering cells using the trigger model. These bacteria use type III secretion systems to inject protein effectors that interact with the actin cytoskeleton.
